# mitochondrial complex III deficiency nuclear type 4

Organism: Mus musculus
Source: Rat Genome Database disease ontology annotations
Evidence codes: ISO sequence orthology

A mitochondrial complex III deficiency that has material basis in homozygous mutation in the UQCRQ gene on chromosome 5q31.

Genes annotated directly (1):
- Uqcrq (ubiquinol-cytochrome c reductase, complex III subunit VII): ISO from OMIM; ISO from ClinVar PMID:18439546

Identifier: DOID:0080113
Synonyms: MC3DN4; UQCRQ-RELATED CONDITION
Parent terms: is a mitochondrial complex III deficiency
